Carbohydrate metabolism > oxidative pentose phosphate pathway > non-oxidative phase > ribose 5-phosphate isomerase
Lonicera japonica, MapMan bin assignment (PLAZA 5.0)

Identifier: 3.9.2.1
Parent bin: Carbohydrate metabolism > oxidative pentose phosphate pathway > non-oxidative phase

Genes assigned to this bin (3):
- Lj3P875T18
- Lj6P749T27
- Lj7A580T62
